trehalose biosynthesis VI

Organism: Glycine max
Source: SoyCyc table of 20230103 (computationally predicted pathway/genome database)

Reaction steps:
1. an NDP-α-D-glucose + D-glucopyranose <=> α,α-trehalose + a nucleoside diphosphate + H+ (EC 2.4.1.245; RXN-9603)
   enzyme: trehalose synthase, encoded by Glyma.04G029333, Glyma.17G253700, Glyma.06G029300

Genes (3): Glyma.04G029333, Glyma.17G253700, Glyma.06G029300

Identifier: PWY-5983
Pathway class: Trehalose Biosynthesis
Expected taxonomic range: Thermotogae; Archaea
